Pathway: Pyruvate metabolism - Nonomuraea gerenzanensis
KEGG pathway ngn00620
Organism: Nonomuraea gerenzanensis (Prokaryotes > Bacteria > Actinomycetota > Nonomuraea)
Derived from the reference map by orthology, which does not show that the pathway is active here.
Class: Metabolism > Carbohydrate metabolism

Pyruvate oxidation, pyruvate => acetyl-CoA (module M00307, complete in this genome)
Step 1: Pyruvate + Thiamin diphosphate => 2-(alpha-Hydroxyethyl)thiamine diphosphate. Pyruvate + Thiamin diphosphate <=> 2-(alpha-Hydroxyethyl)thiamine diphosphate + CO2 (R00014, EC 1.2.4.1). Catalysed by pyruvate dehydrogenase E1 component: aceE (LCN96_42275).
Step 2: 2-(alpha-Hydroxyethyl)thiamine diphosphate + Enzyme N6-(lipoyl)lysine <=> [Dihydrolipoyllysine-residue acetyltransferase] S-acetyldihydrolipoyllysine + Thiamin diphosphate (R03270, EC 1.2.4.1). Catalysed by pyruvate dehydrogenase E1 component: aceE.
Step 3: [Dihydrolipoyllysine-residue acetyltransferase] S-acetyldihydrolipoyllysine <=> Acetyl-CoA + Enzyme N6-(dihydrolipoyl)lysine. Acetyl-CoA + Enzyme N6-(dihydrolipoyl)lysine <=> CoA + [Dihydrolipoyllysine-residue acetyltransferase] S-acetyldihydrolipoyllysine (R02569, EC 2.3.1.12). Catalysed by pyruvate dehydrogenase E2 component (dihydrolipoyllysine-residue acetyltransferase): sucB (LCN96_17415).
  Alternative to steps 1-3: Pyruvate => Acetyl-CoA. Pyruvate + CoA + NAD+ <=> Acetyl-CoA + CO2 + NADH + H+ (R00209, EC 1.2.1.104). Catalysed by pyruvate dehydrogenase E1 component: aceE; dihydrolipoyl dehydrogenase: lpdA (LCN96_52985), lpdA (LCN96_15665), lpdA (LCN96_17420); pyruvate dehydrogenase E2 component (dihydrolipoyllysine-residue acetyltransferase): sucB. Alternatively: 2 Reduced ferredoxin + Acetyl-CoA + CO2 + 2 H+ <=> 2 Oxidized ferredoxin + Pyruvate + CoA (R01196, EC 1.2.7.11). Catalysed by 2-oxoglutarate/2-oxoacid ferredoxin oxidoreductase subunit alpha: LCN96_02670; 2-oxoglutarate/2-oxoacid ferredoxin oxidoreductase subunit beta: LCN96_02665.
Step 4: Enzyme N6-(dihydrolipoyl)lysine <=> Enzyme N6-(lipoyl)lysine. Enzyme N6-(dihydrolipoyl)lysine + NAD+ <=> Enzyme N6-(lipoyl)lysine + NADH + H+ (R07618, EC 1.8.1.4). Catalysed by dihydrolipoyl dehydrogenase: lpdA.

Phosphate acetyltransferase-acetate kinase pathway, acetyl-CoA => acetate (module M00579, complete in this genome)
Step 1: Acetyl-CoA <=> Acetyl phosphate. Acetyl-CoA + Orthophosphate <=> CoA + Acetyl phosphate (R00230, EC 2.3.1.8). Catalysed by phosphate acetyltransferase: pta (LCN96_31640).
Step 2: Acetyl phosphate <=> Acetate. ATP + Acetate <=> ADP + Acetyl phosphate (R00315, EC 2.7.2.1). Catalysed by acetate kinase: LCN96_21270, LCN96_31645.

CAM (Crassulacean acid metabolism), dark (module M00168, complete in this genome)
Step 1: Phosphoenolpyruvate + CO2 => Oxaloacetate. Orthophosphate + Oxaloacetate <=> H2O + Phosphoenolpyruvate + CO2 (R00345, EC 4.1.1.31). Catalysed by phosphoenolpyruvate carboxylase: LCN96_06245.
Step 2: Oxaloacetate <=> (S)-Malate. (S)-Malate + NAD+ <=> Oxaloacetate + NADH + H+ (R00342, EC 1.1.1.37). Catalysed by malate dehydrogenase: LCN96_05535.

Further reactions
  Pyruvate <=> Phosphoenolpyruvate. ATP + Pyruvate + Orthophosphate <=> AMP + Phosphoenolpyruvate + Diphosphate (R00206, EC 2.7.9.1). Catalysed by pyruvate, orthophosphate dikinase: ppdK (LCN96_12655).
  Pyruvate <=> Phosphoenolpyruvate. ATP + Pyruvate + H2O <=> AMP + Phosphoenolpyruvate + Orthophosphate (R00199, EC 2.7.9.2). Catalysed by pyruvate, water dikinase: LCN96_15210.
  Phosphoenolpyruvate => Pyruvate. ATP + Pyruvate <=> ADP + Phosphoenolpyruvate (R00200, EC 2.7.1.40). Catalysed by pyruvate kinase: pyk (LCN96_18760).
  Acetyl phosphate => Acetate. Acetyl phosphate + H2O <=> Acetate + Orthophosphate (R00317, EC 3.6.1.7). Catalysed by acylphosphatase: LCN96_47540.
  Acetate <=> Acetyl-CoA. ATP + Acetate + CoA <=> ADP + Acetyl-CoA + Orthophosphate (R00229, EC 6.2.1.13). Catalysed by acetate---CoA ligase (ADP-forming): LCN96_44030.
  Acetyl-CoA + Formate <=> Pyruvate. Acetyl-CoA + Formate <=> CoA + Pyruvate (R00212, EC 2.3.1.54). Catalysed by formate C-acetyltransferase: pflB (LCN96_45585).
  Acetate <=> Acetyl adenylate. ATP + Acetate <=> Diphosphate + Acetyl adenylate (R00316, EC 6.2.1.1). Catalysed by acetyl-CoA synthetase: acs (LCN96_01835), LCN96_10410, LCN96_13465.
  Acetyl adenylate <=> Acetyl-CoA. Acetyl adenylate + CoA <=> AMP + Acetyl-CoA (R00236, EC 6.2.1.1). Catalysed by acetyl-CoA synthetase: acs, LCN96_10410, LCN96_13465.
  Acetyl-CoA => Acetoacetyl-CoA. 2 Acetyl-CoA <=> CoA + Acetoacetyl-CoA (R00238, EC 2.3.1.9). Catalysed by acetyl-CoA C-acetyltransferase: LCN96_45020, LCN96_48485, LCN96_48715, LCN96_50335, LCN96_04410, LCN96_07200, LCN96_09100, LCN96_11000, LCN96_28095.
  Acetyl-CoA => (S)-Malate. (S)-Malate + CoA <=> Acetyl-CoA + H2O + Glyoxylate (R00472, EC 2.3.3.9). Catalysed by malate synthase: aceB (LCN96_11925).
  (S)-Malate <=> Pyruvate. (S)-Malate + NAD+ <=> Pyruvate + CO2 + NADH + H+ (R00214, EC 1.1.1.38). Catalysed by malate dehydrogenase (oxaloacetate-decarboxylating): LCN96_48760, LCN96_09160, LCN96_31020.
  Pyruvate => Acetate. Pyruvate + Ubiquinone + H2O <=> Acetate + Ubiquinol + CO2 (R03145, EC 1.2.5.1). Catalysed by pyruvate dehydrogenase (quinone): LCN96_39145.
  Acetyl-CoA => Malonyl-CoA. ATP + Acetyl-CoA + HCO3- <=> ADP + Orthophosphate + Malonyl-CoA (R00742, EC 6.4.1.2). Catalysed by acetyl-CoA carboxylase, biotin carboxylase subunit: LCN96_42590; acetyl-CoA carboxylase biotin carboxyl carrier protein: accB (LCN96_42595); acetyl-CoA/propionyl-CoA/long-chain acyl-CoA carboxylase, biotin carboxylase, biotin carboxyl carrier protein: LCN96_06005, LCN96_27250.
  Acetyl-CoA <=> Acetate. Acetyl-CoA + Propanoate <=> Acetate + Propanoyl-CoA (R00928, EC 2.8.3.1). Catalysed by propionate CoA-transferase: LCN96_24270.
  Acetyl-CoA => alpha-Isopropylmalate. alpha-Isopropylmalate + CoA <=> Acetyl-CoA + 3-Methyl-2-oxobutanoic acid + H2O (R01213, EC 2.3.3.13). Catalysed by 2-isopropylmalate synthase: LCN96_38005, cimA (LCN96_47790), leuA (LCN96_12275), LCN96_24375.
  (R)-Lactate => Pyruvate. (R)-Lactate + Acceptor <=> Pyruvate + Reduced acceptor (R00297, EC 1.1.99.6). Catalysed by D-lactate dehydrogenase: LCN96_19420.
  Phosphoenolpyruvate => Pyruvate. Nucleoside triphosphate + Pyruvate <=> NDP + Phosphoenolpyruvate (R02320, EC 2.7.1.40). Catalysed by pyruvate kinase: pyk.
  Oxaloacetate <=> Phosphoenolpyruvate. GTP + Oxaloacetate <=> GDP + Phosphoenolpyruvate + CO2 (R00431, EC 4.1.1.32). Catalysed by phosphoenolpyruvate carboxykinase (GTP): LCN96_50145.
  Oxaloacetate <=> Phosphoenolpyruvate. ITP + Oxaloacetate <=> IDP + Phosphoenolpyruvate + CO2 (R00726, EC 4.1.1.32). Catalysed by phosphoenolpyruvate carboxykinase (GTP): LCN96_50145.
  (S)-Malate <=> Fumarate. (S)-Malate <=> Fumarate + H2O (R01082, EC 4.2.1.2). Catalysed by fumarate hydratase, class I: LCN96_50020; fumarate hydratase, class II: LCN96_50045.
  Fumarate => Succinate. Quinone + Succinate <=> Hydroquinone + Fumarate (R02164, EC 1.3.5.1). Catalysed by succinate dehydrogenase flavoprotein subunit: frdA (LCN96_39825); succinate dehydrogenase iron-sulfur subunit: sdhB (LCN96_39820); succinate dehydrogenase subunit C: LCN96_39815; succinate dehydrogenase subunit D: LCN96_39810.
  (S)-Malate <=> Oxaloacetate. (S)-Malate + FAD <=> Oxaloacetate + FADH2 (R01257, EC 1.1.5.4). Catalysed by malate dehydrogenase (quinone): mqo (LCN96_33905).
  (S)-Lactate => Pyruvate. (S)-Lactate + 2 Ferricytochrome c <=> Pyruvate + 2 Ferrocytochrome c + 2 H+ (R00196, EC 1.1.2.3). Catalysed by L-lactate dehydrogenase (cytochrome): LCN96_37105.
  Acetaldehyde <=> Acetyl-CoA. Acetaldehyde + CoA + NAD+ <=> Acetyl-CoA + NADH + H+ (R00228, EC 1.2.1.10). Catalysed by acetaldehyde dehydrogenase: LCN96_51370.
  Acetaldehyde <=> Acetate. Acetaldehyde + NAD+ + H2O <=> Acetate + NADH + H+ (R00710, EC 1.2.1.3). Catalysed by aldehyde dehydrogenase (NAD+): LCN96_43835, LCN96_47415, LCN96_03135, LCN96_33455, LCN96_27025.
  Ethanol <=> Acetaldehyde. Ethanol + NAD+ <=> Acetaldehyde + NADH + H+ (R00754, EC 1.1.1.1). Catalysed by alcohol dehydrogenase: LCN96_14785, LCN96_23190, LCN96_29795; S-(hydroxymethyl)glutathione dehydrogenase / alcohol dehydrogenase: LCN96_48605, LCN96_10660, LCN96_27030; alcohol dehydrogenase, propanol-preferring: adhP (LCN96_45595), LCN96_19920.
  (R)-S-Lactoylglutathione => (R)-Lactate. (R)-S-Lactoylglutathione + H2O <=> Glutathione + (R)-Lactate (R01736, EC 3.1.2.6). Catalysed by hydroxyacylglutathione hydrolase: LCN96_36840.
  (R)-S-Lactoylglutathione <=> Methylglyoxal. (R)-S-Lactoylglutathione <=> Glutathione + Methylglyoxal (R02530, EC 4.4.1.5). Catalysed by lactoylglutathione lyase: LCN96_43135.

Compounds on the reference map, across all species
Pyruvate; Acetyl-CoA; Acetate; Oxaloacetate; Succinate; Formate; Thiamin diphosphate; Phosphoenolpyruvate; Malonyl-CoA; Acetaldehyde; Fumarate; (S)-Malate; (S)-Lactate; Acetyl phosphate; (R)-Lactate; Acetoacetyl-CoA; (S)-Lactaldehyde; Ethanol; Methylglyoxal; (R)-Lactaldehyde; (R)-2-Hydroxybutane-1,2,4-tricarboxylate; (R)-2-Ethylmalate; alpha-Isopropylmalate; Acetylenedicarboxylate; (R)-S-Lactoylglutathione; 2-Hydroxyethylenedicarboxylate; 2-(alpha-Hydroxyethyl)thiamine diphosphate; Acetyl adenylate; 2-Propylmalate; Enzyme N6-(lipoyl)lysine; Enzyme N6-(dihydrolipoyl)lysine; [Dihydrolipoyllysine-residue acetyltransferase] S-acetyldihydrolipoyllysine

Modules complete in this genome
  Phosphate acetyltransferase-acetate kinase pathway, acetyl-CoA => acetate (M00579)
  CAM (Crassulacean acid metabolism), dark (M00168)
  Pyruvate oxidation, pyruvate => acetyl-CoA (M00307)

Related pathways
  Glycolysis / Gluconeogenesis; Citrate cycle (TCA cycle); Fatty acid biosynthesis; Alanine, aspartate and glutamate metabolism; Glycine, serine and threonine metabolism; Valine, leucine and isoleucine biosynthesis; Lysine biosynthesis; Glyoxylate and dicarboxylate metabolism; Propanoate metabolism; Butanoate metabolism; Nicotinate and nicotinamide metabolism; Biosynthesis of type II polyketide backbone; Biosynthesis of enediyne antibiotics
